Organism: Certhia brachydactyla. Proteins placed by automatic annotation (unreviewed entries).

Sub-pathway: acetoacetate from (S)-3-hydroxy-3-methylglutaryl-CoA
Step 1 of 1: hydroxymethylglutaryl-CoA lyase (EC 4.1.3.4). Genes: Hmgcl (CERBRA_R00255, A0A7L1WRX6), Hmgcll1 (CERBRA_R00387, A0A7L1WTM3)
  (3S)-3-hydroxy-3-methylglutaryl-CoA = acetoacetate + acetyl-CoA [RHEA:24404]

Pathway: (S)-3-hydroxy-3-methylglutaryl-CoA degradation (metabolic intermediate metabolism) in Certhia brachydactyla.
